MapMan bin: Amino acid metabolism > biosynthesis > aspartate family > aspartate-derived amino acids > threonine > threonine synthase
Species: Zea mays
Database: MapMan bin assignment (PLAZA 5.0)
Identifier: 4.1.2.2.7.1
Parent bin: Amino acid metabolism > biosynthesis > aspartate family > aspartate-derived amino acids > threonine

Genes assigned to this bin (3):
- LOC100272752 (uncharacterized LOC100272752)
- LOC100283397 (threonine synthase)
- LOC103630689 (threonine synthase, chloroplastic-like)
